# RNA processing > pre-mRNA splicing > spliceosome-associated non-snRNP MOS4-associated complex (MAC)

Organism: Hordeum vulgare
Source: MapMan bin assignment (PLAZA 5.0)

RNA processing > pre-mRNA splicing > spliceosome-associated non-snRNP MOS4-associated complex (MAC) > core components (6):
Horvu_MOREX_1H01G246800, Horvu_MOREX_3H01G233200, Horvu_MOREX_3H01G242500, Horvu_MOREX_4H01G498600, Horvu_MOREX_5H01G470500, Horvu_MOREX_5H01G639600

RNA processing > pre-mRNA splicing > spliceosome-associated non-snRNP MOS4-associated complex (MAC) > associated components (20):
- Horvu_MOREX_1H01G472200
- Horvu_MOREX_2H01G167700
- Horvu_MOREX_3H01G519400
- Horvu_MOREX_4H01G220400
- Horvu_MOREX_4H01G235400
- Horvu_MOREX_4H01G348600
- Horvu_MOREX_5H01G400600
- Horvu_MOREX_5H01G438800
- Horvu_MOREX_6H01G053400
- Horvu_MOREX_6H01G084300
- Horvu_MOREX_6H01G084400
- Horvu_MOREX_6H01G084500
- Horvu_MOREX_6H01G323000
- Horvu_MOREX_6H01G482900
- Horvu_MOREX_7H01G145400
- Horvu_MOREX_7H01G201600
- Horvu_MOREX_7H01G222200
- Horvu_MOREX_7H01G420300
- Horvu_MOREX_7H01G523700
- Horvu_MOREX_7H01G565300

RNA processing > pre-mRNA splicing > spliceosome-associated non-snRNP MOS4-associated complex (MAC) > recruitment to spliceosome (1):
Horvu_MOREX_6H01G129300

Identifier: 16.2.5
Parent bin: RNA processing > pre-mRNA splicing
Child terms with annotated genes: RNA processing > pre-mRNA splicing > spliceosome-associated non-snRNP MOS4-associated complex (MAC) > core components (6); RNA processing > pre-mRNA splicing > spliceosome-associated non-snRNP MOS4-associated complex (MAC) > associated components (20); RNA processing > pre-mRNA splicing > spliceosome-associated non-snRNP MOS4-associated complex (MAC) > recruitment to spliceosome (1)
